Arginine and proline metabolism in Nocardia brevicatena NBRC 12119
Subsystem of EMBL GEMs Nocardia brevicatena NBRC 12119, a genome-scale metabolic model of Nocardia brevicatena NBRC 12119. It holds 33 reactions and 38 genes.
The model file names no subsystems; reactions are grouped by the subsystem or pathway that their identifiers have in BiGG, VMH, KEGG or MetaCyc, so a group may be only a fragment of its pathway.

reaction | equation | compartment | EC | gene rule | PMID
ACODA: Acetylornithine deacetylase | N2-Acetyl-L-ornithine + H2O → Acetate + Ornithine | cytosol | 3.5.1.16 | WP_040833377.1 | -
OCBT: Ornithine carbamoyltransferase | Carbamoyl phosphate + Ornithine ⇌ L-Citrulline + H+ + Phosphate | cytosol | 2.1.3.3 | WP_040834665.1 | -
ARGSS: Argininosuccinate synthase | L-Aspartate + ATP + L-Citrulline → AMP + N(omega)-(L-Arginino)succinate + H+ + Diphosphate | cytosol | 6.3.4.5 | WP_040834668.1 | -
ARGSL: Argininosuccinate lyase | N(omega)-(L-Arginino)succinate ⇌ L-Arginine + Fumarate | cytosol | 4.3.2.1 | WP_040834669.1 | -
ARGDC: Arginine decarboxylase | L-Arginine + H+ → Agmatine + CO2 | cytosol | 4.1.1.19 | WP_083865419.1 | -
ORNCD: Ornithine cyclodeaminase | Ornithine → Ammonium + L-Proline | cytosol | 4.3.1.12 | WP_040838002.1 | -
PROD2: Proline dehydrogenase | FAD + L-Proline → 1-Pyrroline-5-carboxylate + FADH2 + H+ | cytosol | 1.5.99.8 | WP_040837676.1 or WP_051161913.1 or WP_083865576.1 | -
P5CD: 1-pyrroline-5-carboxylate dehydrogenase | 1-Pyrroline-5-carboxylate + 2 H2O + NAD+ → L-Glutamate + H+ + NADH | cytosol | 1.5.1.12 | WP_040837678.1 or WP_051161913.1 or WP_083865576.1 | -
ACGS: N-acetylglutamate synthase | Acetyl-CoA + L-Glutamate → N-Acetyl-L-glutamate + CoA + H+ | cytosol | 2.3.1.1 | WP_040834662.1 or WP_051161529.1 or WP_051162661.1 | -
ACGK: Acetylglutamate kinase | N-Acetyl-L-glutamate + ATP → N-Acetyl-L-glutamyl 5-phosphate + ADP | cytosol | 2.7.2.8 | WP_040834663.1 | -
AGPR: N-acetyl-g-glutamyl-phosphate reductase | N-Acetyl-L-glutamate 5-semialdehyde + NADP+ + Phosphate ⇌ N-Acetyl-L-glutamyl 5-phosphate + H+ + NADPH | cytosol | 1.2.1.38 | WP_040834782.1 | -
ACOTA: Acetylornithine transaminase | N2-Acetyl-L-ornithine + 2-Oxoglutarate ⇌ N-Acetyl-L-glutamate 5-semialdehyde + L-Glutamate | cytosol | 2.6.1.11 | WP_086008941.1 | -
NACODA: N-acetylornithine deacetylase | N-Acetyl-L-glutamate 5-semialdehyde + H2O → Acetate + L-Glutamate 5-semialdehyde | cytosol | - | WP_040833377.1 | -
G5SADs: L-glutamate 5-semialdehyde dehydratase (spontaneous) | L-Glutamate 5-semialdehyde → 1-Pyrroline-5-carboxylate + H+ + H2O | cytosol | - | none (spontaneous) | -
P5CR: Pyrroline-5-carboxylate reductase | 1-Pyrroline-5-carboxylate + 2 H+ + NADPH → NADP+ + L-Proline | cytosol | 1.5.1.2 | WP_040838575.1 | -
P5CRx: Pyrroline-5-carboxylate reductase(nadh) | 1-Pyrroline-5-carboxylate + 2 H+ + NADH → NAD+ + L-Proline | cytosol | 1.5.99.8 | WP_040838575.1 | -
GLU5K: Glutamate 5-kinase | ATP + L-Glutamate → ADP + L-Glutamate 5-phosphate | cytosol | 2.7.2.11 | WP_040834130.1 | -
G5SD: Glutamate-5-semialdehyde dehydrogenase | L-Glutamate 5-phosphate + H+ + NADPH → L-Glutamate 5-semialdehyde + NADP+ + Phosphate | cytosol | 1.2.1.41 | WP_040834191.1 | -
G5SD2: Glutamate 5 semialdehyde dehydrogenase | L-Glutamate 5-phosphate + H+ + NADH → L-Glutamate 5-semialdehyde + NAD+ + Phosphate | cytosol | 1.2.1.41 | WP_040834191.1 | -
UNK3: 2-keto-4-methylthiobutyrate transamination | L-Glutamate + 2-keto-4-methylthiobutyrate → 2-Oxoglutarate + L-Methionine | cytosol | 2.6.1.5, 2.6.1.57 | WP_040832773.1 | -
ABTA: 4-aminobutyrate transaminase | 4-Aminobutanoate + 2-Oxoglutarate → L-Glutamate + Succinic semialdehyde | cytosol | 2.6.1.19 | WP_040836599.1 or WP_051163634.1 or WP_083864661.1 | -
SSALx: Succinate-semialdehyde dehydrogenase (NAD) | H2O + NAD+ + Succinic semialdehyde → 2 H+ + NADH + Succinate | cytosol | 1.2.1.24 | WP_040835522.1 or WP_040841690.1 | -
SSALy: Succinate-semialdehyde dehydrogenase (NADP) | H2O + NADP+ + Succinic semialdehyde → 2 H+ + NADPH + Succinate | cytosol | 1.2.1.79 | WP_040835421.1 or WP_040835522.1 or WP_040841327.1 or WP_040841690.1 or WP_040841886.1 or WP_083864824.1 | -
PTRCTA: Putrescine Transaminase | 2-Oxoglutarate + Putrescine → 4-Aminobutanal + L-Glutamate | cytosol | 2.6.1.82 | WP_040836599.1 | -
ABUTD: Aminobutyraldehyde dehydrogenase | 4-Aminobutanal + H2O + NAD+ → 4-Aminobutanoate + 2 H+ + NADH | cytosol | 1.2.1.3 | WP_040840209.1 or WP_040842046.1 | -
ORNDC: Ornithine Decarboxylase | H+ + Ornithine → CO2 + Putrescine | cytosol | 4.1.1.17 | WP_040835472.1 or WP_040841511.1 | -
SPMS: Spermidine synthase | S-Adenosylmethioninamine + Putrescine → 5-Methylthioadenosine + H+ + Spermidine | cytosol | 2.5.1.16 | - | -
MTAP: 5  methylthioadenosine phosphorylase | 5-Methylthioadenosine + Phosphate → Adenine + 5-Methylthio-5-deoxy-D-ribose 1-phosphate | cytosol | 2.4.2.28 | WP_040833637.1 | -
MTRI: 5-methylthioribose-1-phosphate isomerase | 5-Methylthio-5-deoxy-D-ribose 1-phosphate ⇌ 5-Methylthio-5-deoxy-D-ribulose 1-phosphate | cytosol | 5.3.1.23 | WP_040840807.1 | -
MDRPD: 5-Methylthio-5-deoxy-D-ribulose 1-phosphate dehydratase | 5-Methylthio-5-deoxy-D-ribulose 1-phosphate → H2O + 2,3-diketo-5-methylthio-1-phosphopentane | cytosol | 4.2.1.109 | - | -
DKMPPD3: 2,3-diketo-5-methylthio-1-phosphopentane degradation reaction | 3 H2O + 2 NAD+ + 2,3-diketo-5-methylthio-1-phosphopentane → Formate + 4 H+ + 2 NADH + Phosphate + 2-keto-4-methylthiobutyrate | cytosol | - | - | -
ADMDC: Adenosylmethionine decarboxylase | S-Adenosyl-L-methionine + H+ → S-Adenosylmethioninamine + CO2 | cytosol | 4.1.1.50 | WP_083864974.1 | -
CBPS: Carbamoyl-phosphate synthase (glutamine-hydrolysing) | 2 ATP + L-Glutamine + H2O + Bicarbonate → 2 ADP + Carbamoyl phosphate + L-Glutamate + 2 H+ + Phosphate | cytosol | 6.3.5.5 | WP_040836350.1 or WP_086009001.1 | -

Genes: WP_040836599.1, WP_051163634.1, WP_083864661.1, WP_040840209.1, WP_040842046.1, WP_040834663.1, WP_040834662.1, WP_051161529.1, WP_051162661.1, WP_040833377.1, WP_086008941.1, WP_083864974.1, WP_040834782.1, WP_083865419.1, WP_040834669.1, WP_040834668.1, WP_040836350.1, WP_086009001.1, WP_040834191.1, WP_040834130.1, WP_040833637.1, WP_040840807.1, WP_040834665.1, WP_040838002.1, WP_040835472.1, WP_040841511.1, WP_040837678.1, WP_051161913.1, WP_083865576.1, WP_040838575.1, WP_040837676.1, WP_040835522.1, WP_040841690.1, WP_040835421.1, WP_040841327.1, WP_040841886.1, WP_083864824.1, WP_040832773.1